Arginine and proline metabolism in Proteus vulgaris MGYG HGUT 02516
Subsystem of AGORA2 Proteus vulgaris MGYG HGUT 02516, a genome-scale metabolic model of Proteus vulgaris MGYG HGUT 02516, version 2.01. It holds 17 reactions and 23 genes.
Reactions are grouped by the subsystem they have in other AGORA2 strains.

- 5-Deoxyadenosine + H2O => 5-deoxyribose + Adenine in the cytoplasm. 5-deoxyadenosine nuclosidase, no gene assigned.
- N-acetyl-L-glutamate(2-) + ATP => N-acetyl-L-gamma-glutamyl phosphate(3-) + ADP in the cytoplasm. acetylglutamate kinase (EC 2.7.2.8), encoded by Proteus_vulgaris_MGYG_HGUT_02516__.RAST.CDS.3144.
- N(2)-acetyl-L-ornithine + 2-Oxoglutarate <=> 2-acetamido-5-oxopentanoate + L-glutamate in the cytoplasm. acetylornithine transaminase (EC 2.6.1.11), encoded by Proteus_vulgaris_MGYG_HGUT_02516__.RAST.CDS.2739.
- Allophanate + H2O + 3 H+ => 2 CO2 + 2 Ammonium in the cytoplasm. allophanate hydrolase (EC 3.5.1.54), encoded by Proteus_vulgaris_MGYG_HGUT_02516__.RAST.CDS.1873 and Proteus_vulgaris_MGYG_HGUT_02516__.RAST.CDS.1873.
- L-arginine + H+ => agmatinium(2+) + CO2 in the cytoplasm. arginine decarboxylase (EC 4.1.1.19), encoded by Proteus_vulgaris_MGYG_HGUT_02516__.RAST.CDS.1698.
- agmatinium(2+) + H2O => Putrescine + Urea in the cytoplasm. agmatinase (EC 3.5.3.11), encoded by Proteus_vulgaris_MGYG_HGUT_02516__.RAST.CDS.1697.
- H2O + 2 H+ + Urea => CO2 + 2 Ammonium in the cytoplasm. urease (EC 3.5.1.5), encoded by (Proteus_vulgaris_MGYG_HGUT_02516__.RAST.CDS.2013 and Proteus_vulgaris_MGYG_HGUT_02516__.RAST.CDS.2015 and Proteus_vulgaris_MGYG_HGUT_02516__.RAST.CDS.2014) or (Proteus_vulgaris_MGYG_HGUT_02516__.RAST.CDS.2017 and Proteus_vulgaris_MGYG_HGUT_02516__.RAST.CDS.2016 and Proteus_vulgaris_MGYG_HGUT_02516__.RAST.CDS.2018 and Proteus_vulgaris_MGYG_HGUT_02516__.RAST.CDS.2012).
- ATP + CO2 + Ammonium => ADP + Carbamoyl phosphate + 2 H+ in the cytoplasm. Carbamate kinase, encoded by Proteus_vulgaris_MGYG_HGUT_02516__.RAST.CDS.1942 or Proteus_vulgaris_MGYG_HGUT_02516__.RAST.CDS.1822.
- 2-Oxoglutarate + erythro-4-hydroxy-L-glutamate(1-) => 4-hydroxy-2-oxoglutarate(2-) + L-glutamate in the cytoplasm. L-Erythro-4-Hydroxyglutamate:2-Oxoglutarate Aminotransferase (EC 2.6.1.1), encoded by Proteus_vulgaris_MGYG_HGUT_02516__.RAST.CDS.3030 or Proteus_vulgaris_MGYG_HGUT_02516__.RAST.CDS.1321 or Proteus_vulgaris_MGYG_HGUT_02516__.RAST.CDS.808.
- 4-hydroxy-2-oxoglutarate(2-) <=> glyoxylate + Pyruvate in the cytoplasm. 2-dehydro-3-deoxy-phosphogluconate aldolase (EC 4.1.2.14), encoded by (Proteus_vulgaris_MGYG_HGUT_02516__.RAST.CDS.2702 or Proteus_vulgaris_MGYG_HGUT_02516__.RAST.CDS.1749) and (Proteus_vulgaris_MGYG_HGUT_02516__.RAST.CDS.1749 or Proteus_vulgaris_MGYG_HGUT_02516__.RAST.CDS.2702).
- 5-Methylthioadenosine + H2O => 5-Methylthio-D-ribose + Adenine in the cytoplasm. methylthioadenosine nucleosidase (EC 3.2.2.16), encoded by Proteus_vulgaris_MGYG_HGUT_02516__.RAST.CDS.2274 and Proteus_vulgaris_MGYG_HGUT_02516__.RAST.CDS.2274.
- FAD + L-proline => 1-Pyrroline-5-carboxylate + FADH2 + H+ in the cytoplasm. Proline Dehydrogenase (EC 1.5.-.-, 1.5.99.8), encoded by Proteus_vulgaris_MGYG_HGUT_02516__.RAST.CDS.383.
- trans-4-hydroxy-L-proline + FAD <=> L-1-Pyrroline-3-hydroxy-5-carboxylate + FADH2 + H+ in the cytoplasm. Proline dehydrogenase (trans-4-Hydroxy-L-proline) (EC 1.5.99.8), encoded by Proteus_vulgaris_MGYG_HGUT_02516__.RAST.CDS.383.
- Glutathionylspermidine + H2O => Reduced glutathione + Spermidine in the cytoplasm. Glutathionylspermidine amidase (EC 3.5.1.78), encoded by Proteus_vulgaris_MGYG_HGUT_02516__.RAST.CDS.2237.
- ATP + Reduced glutathione + Spermidine => ADP + Glutathionylspermidine + H+ + phosphate in the cytoplasm. Glutathionylspermidine synthetase (EC 6.3.1.8), encoded by Proteus_vulgaris_MGYG_HGUT_02516__.RAST.CDS.2237.
- Acetyl-CoA + Spermidine => N(1)-acetylspermidinium(2+) + CoA + H+ in the cytoplasm. Spermidine acetyltransferase (EC 2.3.1.57), encoded by Proteus_vulgaris_MGYG_HGUT_02516__.RAST.CDS.426.
- Acetyl-CoA + Spermidine => CoA + H+ + N(8)-acetylspermidinium(2+) in the cytoplasm. Spermidine acetyltransferase (N8) (EC 2.3.1.57, 2.6.1.29), encoded by Proteus_vulgaris_MGYG_HGUT_02516__.RAST.CDS.426.

Genes: Proteus_vulgaris_MGYG_HGUT_02516__.RAST.CDS.3144, Proteus_vulgaris_MGYG_HGUT_02516__.RAST.CDS.2739, Proteus_vulgaris_MGYG_HGUT_02516__.RAST.CDS.1697, Proteus_vulgaris_MGYG_HGUT_02516__.RAST.CDS.1873, Proteus_vulgaris_MGYG_HGUT_02516__.RAST.CDS.1698, Proteus_vulgaris_MGYG_HGUT_02516__.RAST.CDS.1942, Proteus_vulgaris_MGYG_HGUT_02516__.RAST.CDS.1822, Proteus_vulgaris_MGYG_HGUT_02516__.RAST.CDS.2702, Proteus_vulgaris_MGYG_HGUT_02516__.RAST.CDS.1749, Proteus_vulgaris_MGYG_HGUT_02516__.RAST.CDS.3030, Proteus_vulgaris_MGYG_HGUT_02516__.RAST.CDS.1321, Proteus_vulgaris_MGYG_HGUT_02516__.RAST.CDS.808, Proteus_vulgaris_MGYG_HGUT_02516__.RAST.CDS.2237, Proteus_vulgaris_MGYG_HGUT_02516__.RAST.CDS.2274, Proteus_vulgaris_MGYG_HGUT_02516__.RAST.CDS.383, Proteus_vulgaris_MGYG_HGUT_02516__.RAST.CDS.426, Proteus_vulgaris_MGYG_HGUT_02516__.RAST.CDS.2013, Proteus_vulgaris_MGYG_HGUT_02516__.RAST.CDS.2015, Proteus_vulgaris_MGYG_HGUT_02516__.RAST.CDS.2014, Proteus_vulgaris_MGYG_HGUT_02516__.RAST.CDS.2017, Proteus_vulgaris_MGYG_HGUT_02516__.RAST.CDS.2016, Proteus_vulgaris_MGYG_HGUT_02516__.RAST.CDS.2018, Proteus_vulgaris_MGYG_HGUT_02516__.RAST.CDS.2012